Organism: Aquimarina algicola. Proteins placed by automatic annotation (unreviewed entries).

Member: apolipoprotein N-acyltransferase (EC 2.3.1.269). Genes: lnt (FHK87_15460, A0A504JG88)
  N-terminal S-1,2-diacyl-sn-glyceryl-L-cysteinyl-[lipoprotein] + a glycerophospholipid = N-acyl-S-1,2-diacyl-sn-glyceryl-L-cysteinyl-[lipoprotein] + a 2-acyl-sn-glycero-3-phospholipid + H(+) [RHEA:48228]

Pathway: lipoprotein biosynthesis (N-acyl transfer) (protein modification) in Aquimarina algicola.
